Ribosome 30S subunit in Methanocella arvoryzae MRE50

Genome GCF_000063445.1 (Euryarchaeota); 15 of 21 orthologous groups present.

- RpsB, Ribosomal protein S2 (COG0052): RCI_RS14135 (WP_012037129.1, 207 aa)
- RpsC, Ribosomal protein S3 (COG0092): RCI_RS03345 (WP_012034975.1, 279 aa)
- RpsD, Ribosomal protein S4 or related protein (COG0522): RCI_RS03200 (WP_012034947.1, 205 aa)
- RpsE, Ribosomal protein S5 (COG0098): RCI_RS03270 (WP_012034960.1, 212 aa)
- RpsG, Ribosomal protein S7 (COG0049): RCI_RS14310 (WP_012037162.1, 206 aa)
- RpsH, Ribosomal protein S8 (COG0096): RCI_RS03295 (WP_012034965.1, 130 aa)
- RpsI, Ribosomal protein S9 (COG0103): RCI_RS14110 (WP_012037125.1, 136 aa)
- RpsJ, Ribosomal protein S10 (COG0051): RCI_RS14295 (WP_012037159.1, 104 aa)
- RpsK, Ribosomal protein S11 (COG0100): RCI_RS03195 (WP_012034946.1, 132 aa)
- RpsL, Ribosomal protein S12 (COG0048): RCI_RS14315 (WP_012037163.1, 142 aa)
- RpsM, Ribosomal protein S13 (COG0099): RCI_RS03205 (WP_012034948.1, 224 aa)
- RpsN, Ribosomal protein S14 (COG0199): RCI_RS03300 (WP_012034966.1, 50 aa)
- RpsO, Ribosomal protein S15P/S13E (COG0184): RCI_RS15550 (WP_012037397.1, 152 aa)
- RpsQ, Ribosomal protein S17 (COG0186): RCI_RS03325 (WP_012034971.1, 111 aa)
- RpsS, Ribosomal protein S19 (COG0185): RCI_RS03355 (WP_012034977.1, 140 aa)
Not found in this genome: RpsA (COG0539), RpsF (COG0360), RpsP (COG0228), RpsR (COG0238), RpsT (COG0268), RpsU (COG0828)
